Organism: Oryza sativa Kitaake
Source: MapMan bin assignment (PLAZA 5.0)

Glutathione S-conjugate transporter (1):
OsKitaake04g264900

MapMan bin: External stimuli response > toxic compounds > arsenic > vacuolar sequestration
Identifier: 26.7.2.4
Parent bin: External stimuli response > toxic compounds > arsenic
Child terms with annotated genes: External stimuli response > toxic compounds > arsenic > vacuolar sequestration > glutathione S-conjugate transporter (1)
